One subsystem of Gut microbiome atlas model msp_2014, a genome-scale metabolic model of unclassified Ruminococcaceae (metagenomic species pangenome msp_2014): 5 reactions.
The model file names no subsystems; reactions are grouped by the subsystem or pathway that their identifiers have in BiGG, VMH, KEGG or MetaCyc, so a group may be only a fragment of its pathway.

1. gamma-Amino-gamma-cyanobutanoate aminohydrolase, EC 3.5.5.1
   NH3 + L-Glutamate → 2 H2O + H+ + 4-Amino-4-cyanobutanoic acid  (cytosol)

2. amygdalin beta-glucosidase, EC 3.2.1.117
   H2O + (R)-Amygdalin → D-Glucose + (R)-Prunasin  (cytosol)

3. (R)-Prunasin beta-D-glucohydrolase, EC 3.2.1.118
   H2O + (R)-Prunasin → D-Glucose + Mandelonitrile  (cytosol)

4. alpha-Aminopropiononitrile aminohydrolase, EC 3.5.5.1
   NH3 + Alanine → 2 H2O + H+ + alpha-Aminopropiononitrile  (cytosol)

5. nitrilase, EC 3.5.5.1
   NH3 + L-Alanine → 2 H2O + H+ + alpha-Aminopropiononitrile  (cytosol)

Subsystem: Cyanoamino acid metabolism